ATP8A2: predicted functional interactions
Reactome functional interaction network. Organism: Homo sapiens.

- ATP8A2 has a predicted functional interaction (classifier score) with ATP8A1 (0.92), ATP8B3 (0.88), TMEM30A (0.91).